# Predicted complex DMWD-DNAAF11-KDM5B-PHLPP1 and others
Organism: Homo sapiens
Complex Portal accession: CPX-24314

Components:
PHLPP1 (PH domain leucine-rich repeat-containing protein phosphatase 1, UniProt O60346)
USP12 (Ubiquitin carboxyl-terminal hydrolase 12, UniProt O75317)
VSX2 (Visual system homeobox 2, UniProt P58304)
USP46 (Ubiquitin carboxyl-terminal hydrolase 46, UniProt P62068)
DMWD (Dystrophia myotonica WD repeat-containing protein, UniProt Q09019)
SGO1 (Shugoshin 1, UniProt Q5FBB7)
PHLPP2 (PH domain leucine-rich repeat-containing protein phosphatase 2, UniProt Q6ZVD8)
DNAAF11 (Dynein axonemal assembly factor 11, UniProt Q86X45)
TSPYL6 (Testis-specific Y-encoded-like protein 6, UniProt Q8N831)
WDR48 (WD repeat-containing protein 48, UniProt Q8TAF3)
WDR20 (WD repeat-containing protein 20, UniProt Q8TBZ3)
RAD51AP1 (RAD51-associated protein 1, UniProt Q96B01)
KDM5B (Lysine-specific demethylase 5B, UniProt Q9UGL1)

hu.MAP: huMAP3_12501.1
Evidence: machine learning method evidence used in automatic assertion (ECO:0008004)